FMN biosynthesis in Sutcliffiella cohnii

Class: Cofactor biosynthesis. Proteins placed by automatic annotation (unreviewed entries).

Sub-pathway: FMN from riboflavin (ATP route)
Step 1 of 1: riboflavin kinase (EC 2.7.1.26); FAD synthase (EC 2.7.7.2). Genes: BC6307_12380 (A0A223KR98)
  riboflavin + ATP = FMN + ADP + H(+) [RHEA:14357]
  FMN + ATP + H(+) = FAD + diphosphate [RHEA:17237]
